Cyanoamino acid metabolism - Anaerocolumna sedimenticola
KEGG pathway anr00460
Organism: Anaerocolumna sedimenticola (Prokaryotes > Bacteria > Clostridia > Anaerocolumna)
The steps and any description are KEGG's general ones. This genome's genes are matched to them by orthology.
Class: Metabolism > Metabolism of other amino acids

## Reactions
alpha-Aminopropiononitrile => Alanine. alpha-Aminopropiononitrile + 2 H2O <=> Alanine + Ammonia (R03542, EC 3.5.5.1). Catalysed by nitrilase: Ana3638_07140.
gamma-Amino-gamma-cyanobutanoate => Glutamate. gamma-Amino-gamma-cyanobutanoate + 2 H2O <=> Glutamate + Ammonia (R01887, EC 3.5.5.1). Catalysed by nitrilase: Ana3638_07140.
L-Aspartate => L-Asparagine. ATP + L-Aspartate + Ammonia <=> AMP + Diphosphate + L-Asparagine (R00483, EC 6.3.1.1). Catalysed by aspartate--ammonia ligase: Ana3638_22950.
L-Asparagine => L-Aspartate. L-Asparagine + H2O <=> L-Aspartate + Ammonia (R00485, EC 3.5.1.1). Catalysed by L-asparaginase: Ana3638_17655.
Dhurrin => (S)-4-Hydroxymandelonitrile. Dhurrin + H2O <=> (S)-4-Hydroxymandelonitrile + beta-D-Glucose (R10035, EC 3.2.1.21). Catalysed by beta-glucosidase: Ana3638_11005, Ana3638_14305, Ana3638_14930, Ana3638_21725, Ana3638_22670; beta-glucosidase: Ana3638_02150, Ana3638_23745.
Glycine <=> L-Serine. 5,10-Methylenetetrahydrofolate + Glycine + H2O <=> Tetrahydrofolate + L-Serine (R00945, EC 2.1.2.1). Catalysed by glycine hydroxymethyltransferase: Ana3638_11285.
Prunasin => Mandelonitrile. Prunasin + H2O <=> Mandelonitrile + D-Glucose (R02558, EC 3.2.1.21). Catalysed by beta-glucosidase: Ana3638_11005, Ana3638_14305, Ana3638_14930, Ana3638_21725, Ana3638_22670; beta-glucosidase: Ana3638_02150, Ana3638_23745.
Amygdalin => Prunasin. Prunasin + D-Glucose <=> Amygdalin + H2O (R02985, EC 3.2.1.21). Catalysed by beta-glucosidase: Ana3638_11005, Ana3638_14305, Ana3638_14930, Ana3638_21725, Ana3638_22670; beta-glucosidase: Ana3638_02150, Ana3638_23745.
Lotaustralin => (2R)-2-Hydroxy-2-methylbutanenitrile. Lotaustralin + H2O <=> (2R)-2-Hydroxy-2-methylbutanenitrile + beta-D-Glucose (R10039, EC 3.2.1.21). Catalysed by beta-glucosidase: Ana3638_11005, Ana3638_14305, Ana3638_14930, Ana3638_21725, Ana3638_22670; beta-glucosidase: Ana3638_02150, Ana3638_23745.
Linamarin => Acetone cyanohydrin. Linamarin + H2O <=> Acetone cyanohydrin + beta-D-Glucose (R10040, EC 3.2.1.21). Catalysed by beta-glucosidase: Ana3638_11005, Ana3638_14305, Ana3638_14930, Ana3638_21725, Ana3638_22670; beta-glucosidase: Ana3638_02150, Ana3638_23745.
